CTP biosynthesis via salvage pathway in Aminipila luticellarii

Class: Pyrimidine metabolism. Proteins placed by automatic annotation (unreviewed entries).

Sub-pathway: CTP from cytidine
Step 1 of 3: uridine/cytidine kinase (EC 2.7.1.48). Genes: udk (EQM06_00210, A0A410PS73)
  cytidine + ATP = CMP + ADP + H(+) [RHEA:24674]
  uridine + ATP = UMP + ADP + H(+) [RHEA:16825]
